(R)-pantothenate biosynthesis in Streptomyces nitrosporeus

Class: Cofactor biosynthesis. Proteins placed by automatic annotation (unreviewed entries).

Sub-pathway: (R)-pantoate from 3-methyl-2-oxobutanoate
Step 1 of 2: 3-methyl-2-oxobutanoate hydroxymethyltransferase (EC 2.1.2.11). Genes: panB (CP967_24720, A0A5J6FEL4)
  (6R)-5,10-methylene-5,6,7,8-tetrahydrofolate + 3-methyl-2-oxobutanoate + H2O = 2-dehydropantoate + (6S)-5,6,7,8-tetrahydrofolate [RHEA:11824]

Sub-pathway: beta-alanine from L-aspartate
Step 1 of 1: aspartate 1-decarboxylase (EC 4.1.1.11). Genes: panD (CP967_00950, A0A5J6F6N2)
  L-aspartate + H(+) = beta-alanine + CO2 [RHEA:19497]

Sub-pathway: (R)-pantothenate from (R)-pantoate and beta-alanine
Step 1 of 1: pantoate--beta-alanine ligase (AMP-forming) (EC 6.3.2.1). Genes: panC (CP967_19075, A0A5J6FE76)
  (R)-pantoate + beta-alanine + ATP = (R)-pantothenate + AMP + diphosphate + H(+) [RHEA:10912]
